(R)-mevalonate biosynthesis in Phaseolus vulgaris

Class: Metabolic intermediate biosynthesis. Proteins placed by automatic annotation (unreviewed entries).

Sub-pathway: (R)-mevalonate from acetyl-CoA
Step 2 of 3: hydroxymethylglutaryl-CoA synthase (EC 2.3.3.10). Genes: PHAVU_004G123000g (V7C2J1), PHAVU_003G213200g (V7CE53), PHAVU_002G153600g (V7CNE8)
  acetoacetyl-CoA + acetyl-CoA + H2O = (3S)-3-hydroxy-3-methylglutaryl-CoA + CoA + H(+) [RHEA:10188]
Step 3 of 3: hydroxymethylglutaryl-CoA reductase (NADPH) (EC 1.1.1.34). Genes: PHAVU_008G208900g (V7BAU0), PHAVU_006G008200g (V7BLX8), PHAVU_003G271800g (V7CDR2), PHAVU_002G118900g (V7CIK2)
  (R)-mevalonate + 2 NADP(+) + CoA = (3S)-3-hydroxy-3-methylglutaryl-CoA + 2 NADPH + 2 H(+) [RHEA:15989]

Not placed at a step:
Other members. Genes: PHAVU_006G044800g (V7BKJ1)
